A KEGG organism pathway
Organism: Borrelia tanukii (Prokaryotes > Bacteria > Spirochaetota > Borreliella)
Derived from the reference map by orthology, which does not show that the pathway is active here.
Only part of this genome's gene assignments is listed here.

[Reactions]
- Glycine => L-Serine. 5,10-Methylenetetrahydrofolate + Glycine + H2O <=> Tetrahydrofolate + L-Serine (R00945, EC 2.1.2.1). Catalysed by glycine hydroxymethyltransferase: glyA (QIA26_03510).

Name of this pathway: Glyoxylate and dicarboxylate metabolism - Borrelia tanukii
KEGG pathway batn00630
Class: Metabolism > Carbohydrate metabolism
